Pathway: Ribosome - Chryseobacterium nakagawai
KEGG pathway cnk03010
Organism: Chryseobacterium nakagawai (Prokaryotes > Bacteria > Bacteroidota > Chryseobacterium)
Projected from a reference pathway through KEGG orthologs, so not all of it need apply to this organism.
Class: Genetic Information Processing > Translation

[Genes]
* EG343_12235: 16S ribosomal RNA [K01977]
* EG343_13260: 16S ribosomal RNA [K01977]
* EG343_13285: 16S ribosomal RNA [K01977]
* EG343_16815: 16S ribosomal RNA [K01977]
* EG343_16840: 16S ribosomal RNA [K01977]
* EG343_17455: 16S ribosomal RNA [K01977]
* EG343_19545: 16S ribosomal RNA [K01977]
* EG343_12220: 23S ribosomal RNA [K01980]
* EG343_13245: 23S ribosomal RNA [K01980]
* EG343_13270: 23S ribosomal RNA [K01980]
* EG343_16830: 23S ribosomal RNA [K01980]
* EG343_16855: 23S ribosomal RNA [K01980]
* EG343_17470: 23S ribosomal RNA [K01980]
* EG343_19560: 23S ribosomal RNA [K01980]
* rrf (EG343_12215): 5S ribosomal RNA [K01985]
* rrf (EG343_13240): 5S ribosomal RNA [K01985]
* rrf (EG343_13265): 5S ribosomal RNA [K01985]
* rrf (EG343_16835): 5S ribosomal RNA [K01985]
* rrf (EG343_16860): 5S ribosomal RNA [K01985]
* rrf (EG343_17475): 5S ribosomal RNA [K01985]
* rrf (EG343_19565): 5S ribosomal RNA [K01985]
* EG343_22655: 30S ribosomal protein S1 [K02945]
* rpsB (EG343_11930): 30S ribosomal protein S2 [K02967]
* EG343_16460: 30S ribosomal protein S3 [K02982]
* EG343_16555: 30S ribosomal protein S4 [K02986]
* EG343_16515: 30S ribosomal protein S5 [K02988]
* EG343_02730: 30S ribosomal protein S6 [K02990]
* EG343_16370: 30S ribosomal protein S7 [K02992]
* EG343_16500: 30S ribosomal protein S8 [K02994]
* EG343_11935: 30S ribosomal protein S9 [K02996]
* EG343_16380: 30S ribosomal protein S10 [K02946]
* EG343_16550: 30S ribosomal protein S11 [K02948]
* EG343_16365: 30S ribosomal protein S12 [K02950]
* EG343_16545: 30S ribosomal protein S13 [K02952]
* EG343_16495: 30S ribosomal protein S14 [K02954]
* EG343_21920: 30S ribosomal protein S15 [K02956]
* EG343_08745: 30S ribosomal protein S16 [K02959]
* EG343_16475: 30S ribosomal protein S17 [K02961]
* rpsR (EG343_02735): 30S ribosomal protein S18 [K02963]
* EG343_16450: 30S ribosomal protein S19 [K02965]
* EG343_16200: 30S ribosomal protein S20 [K02968]
* EG343_10980: 30S ribosomal protein S21 [K02970]
* EG343_11555: 30S ribosomal protein THX [K19033]
* EG343_10850: 50S ribosomal protein L1 [K02863]
* EG343_16445: 50S ribosomal protein L2 [K02886]
* EG343_16430: 50S ribosomal protein L3 [K02906]
* EG343_16435: 50S ribosomal protein L4 [K02926]
* EG343_16490: 50S ribosomal protein L5 [K02931]
* EG343_16505: 50S ribosomal protein L6 [K02933]
* EG343_02740: 50S ribosomal protein L9 [K02939]
* EG343_10845: 50S ribosomal protein L10 [K02864]
* rplK (EG343_10855): 50S ribosomal protein L11 [K02867]
* EG343_10840: 50S ribosomal protein L7/L12 [K02935]
* EG343_11940: 50S ribosomal protein L13 [K02871]
* EG343_16480: 50S ribosomal protein L14 [K02874]
* EG343_16525: 50S ribosomal protein L15 [K02876]
* EG343_16465: 50S ribosomal protein L16 [K02878]
* EG343_16565: 50S ribosomal protein L17 [K02879]
* EG343_16510: 50S ribosomal protein L18 [K02881]
* EG343_22740: 50S ribosomal protein L19 [K02884]
* EG343_00995: 50S ribosomal protein L20 [K02887]
* rplU (EG343_13310): 50S ribosomal protein L21 [K02888]
* EG343_16455: 50S ribosomal protein L22 [K02890]
* EG343_16440: 50S ribosomal protein L23 [K02892]
* EG343_16485: 50S ribosomal protein L24 [K02895]
* EG343_15020: 50S ribosomal protein L25/general stress protein Ctc [K02897]
* EG343_13305: 50S ribosomal protein L27 [K02899]
* EG343_09350: 50S ribosomal protein L28 [K02902]
* EG343_16470: 50S ribosomal protein L29 [K02904]
* rpmD (EG343_16520): 50S ribosomal protein L30 [K02907]
* EG343_12105: type
* rpmF (EG343_11820): 50S ribosomal protein L32 [K02911]
* rpmG (EG343_09355): 50S ribosomal protein L33 [K02913]
* EG343_11785: 50S ribosomal protein L34 [K02914]
* EG343_01000: 50S ribosomal protein L35 [K02916]
* EG343_16540: 50S ribosomal protein L36 [K02919]
